# Cytoskeleton organisation > microfilament network

Organism: Beta vulgaris subsp. vulgaris
Source: MapMan bin assignment (MapMan store resource 534)

Cytoskeleton organisation > microfilament network > actin filament protein (7):
bv1_005380_uwpa bv1_005390_xmee bv2_024660_pyjn bv6_151450_cndk bv7_173970_ugxo bv_027930_ayhx bv_035900_esqr

Cytoskeleton organisation > microfilament network > actin polymerisation (47):
bv1_003820_kwau, bv1_006090_iyhr, bv1_017990_ztoy, bv2_031480_ngng, bv2_032850_kfho, bv2_032860_rqef, bv2_037390_jpps, bv2_037400_fakg, bv2_039600_zcjt, bv3_048380_saqr, bv3_049080_irpn, bv3_051750_qzuz, bv3_054210_iatc, bv3_055420_xhdf, bv3_058880_qwfd, bv3_061580_fxmt, bv3_066950_itpc, bv4_075700_szym, bv4_075820_mkux, bv4_077110_ricr, bv4_089630_mtct, bv4_092240_ypma, bv5_108090_jymj, bv5_118450_ptny, bv5_119070_mtnz,
bv5_121090_zxzp, bv6_128080_actu, bv6_131060_winf, bv6_147400_dups, bv6_147800_dzua, bv6_152850_nqkp, bv6_155100_mgkc, bv7_157890_zsir, bv7_172310_gyjn, bv8_180870_orjq, bv8_192370_twrh, bv8_193060_krcs, bv8_193130_mxso, bv8_196680_sdec, bv8_197700_kkcn, bv8_197720_fpjn, bv8_198290_mtkj, bv9_208470_rzju, bv9_209930_tdrf, bv9_210570_scfh, bv9_214230_hcdg, bv_012400_afmc

Cytoskeleton organisation > microfilament network > actin organisation (5):
bv4_074090_xyoy bv3_063340_diwo bv9_217530_ukst bv_020500_ksfs bv4_095090_knhe

Cytoskeleton organisation > microfilament network > myosin microfilament-based motor protein activities (20):
bv2_044750_qzjg bv5_120790_rtui bv7_166400_sugn bv8_185280_aakm bv7_156590_qcch bv4_095730_cshm bv5_120570_wujj bv4_093130_wyuc bv8_189280_hwxk bv4_083530_fysu bv5_119270_mwaz bv2_033710_jcix bv2_039350_dzzs bv9_202670_ampt bv8_199440_kipn bv7_172790_fjsr bv7_170250_srpw bv8_193020_mqet bv2_030860_xyhu bv5_115870_aqnn

Cytoskeleton organisation > microfilament network > actin-membrane compartment interaction (7):
- bv6_133750_zxcf
- bv3_070040_znwj
- bv5_119750_swpa
- bv7_175820_rsco
- bv2_038730_uxgk
- bv1_020240_wtza
- bv7_180070_zhzf

Identifier: 20.2
Parent bin: Cytoskeleton organisation
Child terms with annotated genes: Cytoskeleton organisation > microfilament network > actin filament protein (7); Cytoskeleton organisation > microfilament network > actin polymerisation (47); Cytoskeleton organisation > microfilament network > actin organisation (5); Cytoskeleton organisation > microfilament network > myosin microfilament-based motor protein activities (20); Cytoskeleton organisation > microfilament network > actin-membrane compartment interaction (7)
